# Secondary metabolism > phenolics > flavonoid biosynthesis > flavanones

Organism: Tripterygium wilfordii
Source: MapMan bin assignment (PLAZA 5.0)

Secondary metabolism > phenolics > flavonoid biosynthesis > flavanones > chalcone isomerase (3):
- TWI38G1411
- TWI73G0462
- TWI53G1993

Identifier: 9.2.2.3
Parent bin: Secondary metabolism > phenolics > flavonoid biosynthesis
Child terms with annotated genes: Secondary metabolism > phenolics > flavonoid biosynthesis > flavanones > chalcone isomerase (3)
